Pathway: Biosynthesis of siderophore group nonribosomal peptides - Mycobacterium tuberculosis H37Rv
KEGG pathway mtu01053
Organism: Mycobacterium tuberculosis H37Rv (Prokaryotes > Bacteria > Actinomycetota > Mycobacterium)
Projected from a reference pathway through KEGG orthologs, so not all of it need apply to this organism.
Class: Metabolism > Metabolism of terpenoids and polyketides

Reactions:
Chorismate <=> Isochorismate (R01717, EC 5.4.4.2). Catalysed by isochorismate synthase: entC (Rv3215).
Isochorismate => Salicylate. Isochorismate <=> Salicylate + Pyruvate (R06602, EC 4.2.99.21). Catalysed by salicylate synthetase: mbtI (Rv2386c).

Other genes on the map:
mbtA (Rv2384): 2,3-dihydroxybenzoate-AMP ligase [K04787; EC 6.3.2.-]
mbtB (Rv2383c): phenyloxazoline synthase [K04788]
mbtE (Rv2380c): peptide synthetase [K04789]
mbtC (Rv2382c): polyketide synthetase [K04790]
mbtD (Rv2381c): polyketide synthetase [K04791]
mbtF (Rv2379c): peptide synthetase [K04792]
mbtG (Rv2378c): L-lysine N6-monooxygenase [K04793]

Compounds on the reference map, across all species:
Citrate; 2,3-Dihydroxybenzoate; 3,4-Dihydroxybenzoate; Chorismate; Spermidine; Salicylate; Isochorismate; 3-Dehydroshikimate; (2S,3S)-2,3-Dihydro-2,3-dihydroxybenzoate; Enterochelin; Vibriobactin; Pyochelin; Yersiniabactin; Mycobactin S; Corynebactin; Myxochelin A; Myxochelin B; 3,4-Dihydroxybenzoyl-[aryl-carrier protein]; (3,4-Dihydroxybenzoyl)adenylate; N-Citryl-spermidine; N1-(3,4-Dihydroxybenzoyl)-N8-citryl spermidine; N8,N'8-Citryl-bis(spermidine); N1-(3,4-Dihydroxybenzoyl)-N8,N'8-citryl-bis(spermidine); Petrobactin

Related pathways:
Phenylalanine, tyrosine and tryptophan biosynthesis

References:
Crosa JH and Walsh CT. Genetics and assembly line enzymology of siderophore biosynthesis in bacteria. Microbiol Mol Biol Rev 66:223-49 (2002) doi:10.1128/MMBR.66.2.223-249.2002
Gehring AM et al. Iron acquisition in plague: modular logic in enzymatic biogenesis of yersiniabactin by Yersinia pestis. Chem Biol 5:573-86 (1998) PMID:9818149
Silakowski B et al. The myxochelin iron transport regulon of the myxobacterium Stigmatella aurantiaca Sg a15. Eur J Biochem 267:6476-85 (2000) doi:10.1046/j.1432-1327.2000.01740.x
Keating TA et al. Vibriobactin biosynthesis in Vibrio cholerae: VibH is an amide synthase homologous to nonribosomal peptide synthetase condensation domains. Biochemistry 39:15513-21 (2000) doi:10.1021/bi001651a
Hantash FM and Earhart CF. Membrane association of the Escherichia coli enterobactin synthase proteins EntB/G, EntE, and EntF. J Bacteriol 182:1768-73 (2000) doi:10.1128/JB.182.6.1768-1773.2000
